One subsystem of EMBL GEMs Janibacter corallicola NBRC 107790, a genome-scale metabolic model of Janibacter corallicola NBRC 107790: 3 reactions and 6 genes.
The model file names no subsystems; reactions are grouped by the subsystem or pathway that their identifiers have in BiGG, VMH, KEGG or MetaCyc, so a group may be only a fragment of its pathway.

reaction | equation | compartment | EC | gene rule | PMID
Acyl-CoA dehydrogenase (butanoyl-CoA) | Crotonoyl-CoA + H+ + NADH => Butanoyl-CoA + NAD+ | cytosol | 1.3.99.2 | WP_068250514.1 or WP_068251184.1 or WP_068253339.1 or WP_068253715.1 | -
Acyl-CoA dehydrogenase (hexanoyl-CoA) | H+ + Trans-Hex-2-enoyl-CoA + NADH => Hexanoyl-CoA (n-C6:0CoA) + NAD+ | cytosol | 1.3.1.44 | WP_068250514.1 or WP_068251184.1 or WP_068253715.1 | -
Fatty acid  CoA ligase  tetradecanoate | ATP + CoA + Tetradecanoate (n-C14:0) => AMP + Diphosphate + Tetradecanoyl-CoA (n-C14:0CoA) | cytosol | - | WP_068250118.1 or WP_068252647.1 | -

Subsystem: Fatty Acid Degradation